A KEGG organism pathway
Organism: Pygoscelis adeliae (Adelie penguin) (Eukaryotes > Animals > Birds > other Neoaves)
The steps and any description are KEGG's general ones. This genome's genes are matched to them by orthology.

## Reaction sequence 1
1. Palmitoyl-CoA => 3-Dehydrosphinganine. Palmitoyl-CoA + L-Serine <=> 3-Dehydrosphinganine + CoA + CO2 (R01281, EC 2.3.1.50). Catalysed by serine palmitoyltransferase: SPTLC2 (103912978), SPTLC3 (103913117), SPTLC1 (103918125).
2. 3-Dehydrosphinganine => Sphinganine. Sphinganine + NADP+ <=> 3-Dehydrosphinganine + NADPH + H+ (R02978, EC 1.1.1.102). Catalysed by 3-dehydrosphinganine reductase: KDSR (103919233).
3. Sphinganine => Dihydroceramide. Acyl-CoA + Sphinganine <=> CoA + Dihydroceramide (R06517, EC 2.3.1.291, 2.3.1.297, 2.3.1.298, 2.3.1.299). Catalysed by sphingoid base N-stearoyltransferase: CERS1 (103923274); sphingoid base N-palmitoyltransferase: CERS6 (103918187), CERS5 (103914717); very-long-chain ceramide synthase: 103916087, 103916058; very-long-chain ceramide synthase / ultra-long-chain ceramide synthase: CERS3 (103914771).
4. Dihydroceramide => N-Acylsphingosine. Dihydroceramide + 2 Ferrocytochrome b5 + Oxygen + 2 H+ <=> N-Acylsphingosine + 2 Ferricytochrome b5 + 2 H2O (R06519, EC 1.14.19.17). Catalysed by sphingolipid 4-desaturase/C4-monooxygenase: DEGS1 (103925021), DEGS2 (103920395).
5. N-Acylsphingosine => Sphingosine. N-Acylsphingosine + H2O <=> Fatty acid + Sphingosine (R01494, EC 3.5.1.23). Catalysed by alkaline ceramidase: ACER1 (103916284), ACER2 (103920427); acid ceramidase: ASAH1 (103926331); neutral ceramidase: ASAH2 (103924283).

## Reaction sequence 2
1. N-Acylsphingosine => Glucosylceramide. UDP-glucose + N-Acylsphingosine <=> UDP + Glucosylceramide (R01497, EC 2.4.1.80). Catalysed by ceramide glucosyltransferase: UGCG (103921094).
2. Glucosylceramide => Lactosylceramide. Glucosylceramide + UDP-alpha-D-galactose <=> Lactosylceramide + UDP (R03354, EC 2.4.1.274). Catalysed by beta-1,4-galactosyltransferase 6: B4GALT6 (103923152); beta-1,4-galactosyltransferase 5: B4GALT5 (103919346).

## Reaction sequence 3
1. Sphingosine => Sphingosine 1-phosphate. Sphingosine + ATP <=> Sphingosine 1-phosphate + ADP (R01926, EC 2.7.1.91). Catalysed by sphingosine kinase: SPHK1 (103921013).
2. Sphingosine 1-phosphate => Ethanolamine phosphate. Sphingosine 1-phosphate <=> Ethanolamine phosphate + Hexadecenal (R06516, EC 4.1.2.27). Catalysed by sphinganine-1-phosphate aldolase: SGPL1 (103918471).

## Reaction sequence 4
1. N-Acylsphingosine => Galactosylceramide. UDP-alpha-D-galactose + N-Acylsphingosine <=> UDP + Galactosylceramide (R01500, EC 2.4.1.47). Catalysed by ceramide galactosyltransferase: 103915563, UGT8 (103926098).
2. Galactosylceramide => Sulfatide. 3'-Phosphoadenylyl sulfate + Galactosylceramide <=> Adenosine 3',5'-bisphosphate + Sulfatide (R04017, EC 2.8.2.11). Catalysed by galactosylceramide sulfotransferase: GAL3ST1 (103914427).
3. New starting compound: 1-Alkyl-2-acylglycerol => Galactosyl-1-alkyl-2-acylglycerol. 1-Alkyl-2-acylglycerol + UDP-alpha-D-galactose <=> Galactosyl-1-alkyl-2-acylglycerol + UDP (R10804, EC 2.4.1.47). Catalysed by ceramide galactosyltransferase: 103915563, UGT8.
4. Galactosyl-1-alkyl-2-acylglycerol => Seminolipid. 3'-Phosphoadenylyl sulfate + Galactosyl-1-alkyl-2-acylglycerol <=> Adenosine 3',5'-bisphosphate + Seminolipid (R10805, EC 2.8.2.11). Catalysed by galactosylceramide sulfotransferase: GAL3ST1.

## Further reactions
  Dihydroceramide => Sphinganine. Dihydroceramide + H2O <=> Fatty acid + Sphinganine (R06518, EC 3.5.1.23). Catalysed by dihydroceramidase: ACER3 (103915183); acid ceramidase: ASAH1; neutral ceramidase: ASAH2.
  Sphinganine => Sphinganine 1-phosphate. ATP + Sphinganine <=> ADP + Sphinganine 1-phosphate (R02976, EC 2.7.1.91). Catalysed by sphingosine kinase: SPHK1.
  Sphinganine 1-phosphate => Ethanolamine phosphate. Sphinganine 1-phosphate <=> Ethanolamine phosphate + Hexadecanal (R02464, EC 4.1.2.27). Catalysed by sphinganine-1-phosphate aldolase: SGPL1.
  Sphinganine 1-phosphate => Sphinganine. Sphinganine 1-phosphate + H2O <=> Sphinganine + Orthophosphate (R06520, EC 3.1.3.4). Catalysed by phospholipid phosphatase: PLPP3 (103913360), PLPP2 (103923468), PLPP1 (103919442); sphingosine-1-phosphate phosphatase 1: SGPP1 (103924257); sphingosine-1-phosphate phosphotase 2: 103917899.
  Phytoceramide => Phytosphingosine. Phytoceramide + H2O <=> Fatty acid + Phytosphingosine (R06528, EC 3.5.1.23). Catalysed by acid ceramidase: ASAH1; neutral ceramidase: ASAH2.
  N-Acylsphingosine => Ceramide 1-phosphate. ATP + N-Acylsphingosine <=> ADP + Ceramide 1-phosphate (R01495, EC 2.7.1.138). Catalysed by ceramide kinase: CERK (103917278).
  Ceramide 1-phosphate => N-Acylsphingosine. Ceramide 1-phosphate + H2O <=> N-Acylsphingosine + Orthophosphate (R06522, EC 3.1.3.4). Catalysed by phospholipid phosphatase: PLPP3, PLPP2, PLPP1; sphingosine-1-phosphate phosphatase 1: SGPP1; sphingosine-1-phosphate phosphotase 2: 103917899.
  Galactosylceramide => N-Acylsphingosine. Galactosylceramide + H2O <=> D-Galactose + N-Acylsphingosine (R03617, EC 3.2.1.46). Catalysed by galactosylceramidase: GALC (103913072).
  Sphingomyelin => N-Acylsphingosine. Sphingomyelin + H2O <=> N-Acylsphingosine + Choline phosphate (R02541, EC 3.1.4.12). Catalysed by sphingomyelin phosphodiesterase 3: SMPD3 (103914192); sphingomyelin phosphodiesterase 4: SMPD4 (103922674); ectonucleotide pyrophosphatase/phosphodiesterase family member 7: ENPP7 (103917448).
  N-Acylsphingosine <=> Sphingomyelin. N-Acylsphingosine + Phosphatidylcholine <=> Sphingomyelin + 1,2-Diacyl-sn-glycerol (R08969, EC 2.7.8.27). Catalysed by sphingomyelin synthase / ceramide phosphoethanolamine synthase / phosphatidylethanolamine phospholipase C: SGMS2 (103919537), SGMS1 (103924275).
  N-Acylsphingosine => Ceramide phosphoethanolamine. Phosphatidylethanolamine + N-Acylsphingosine <=> Ceramide phosphoethanolamine + 1,2-Diacyl-sn-glycerol (R13541, EC 2.7.8.48). Catalysed by sphingomyelin synthase / ceramide phosphoethanolamine synthase / phosphatidylethanolamine phospholipase C: SGMS2, SGMS1.
  Digalactosylceramide => Galactosylceramide. Digalactosylceramide + H2O <=> Galactosylceramide + D-Galactose (R04019, EC 3.2.1.22). Catalysed by alpha-galactosidase: GLA (103923327).
  Sulfatide => Galactosylceramide. Sulfatide + H2O <=> Galactosylceramide + Sulfate (R04856, EC 3.1.6.8). Catalysed by arylsulfatase A: ARSA (103924100).
  Digalactosylceramide => Digalactosylceramide sulfate. 3'-Phosphoadenylyl sulfate + Digalactosylceramide <=> Adenosine 3',5'-bisphosphate + Digalactosylceramide sulfate (R05105, EC 2.8.2.11). Catalysed by galactosylceramide sulfotransferase: GAL3ST1.
  Sphingosine => N-Acylsphingosine. Acyl-CoA + Sphingosine <=> CoA + N-Acylsphingosine (R01496, EC 2.3.1.291, 2.3.1.297, 2.3.1.298, 2.3.1.299). Catalysed by sphingoid base N-stearoyltransferase: CERS1; sphingoid base N-palmitoyltransferase: CERS6, CERS5; very-long-chain ceramide synthase: 103916087, 103916058; very-long-chain ceramide synthase / ultra-long-chain ceramide synthase: CERS3.
  Sphingosine => Psychosine. UDP-alpha-D-galactose + Sphingosine <=> UDP + Psychosine (R01928, EC 2.4.1.47). Catalysed by ceramide galactosyltransferase: 103915563, UGT8.
  Psychosine => Sphingosine. Psychosine + H2O <=> D-Galactose + Sphingosine (R13179, EC 3.2.1.46). Catalysed by galactosylceramidase: GALC.
  Glucosylceramide => N-Acylsphingosine. Glucosylceramide + H2O <=> D-Glucose + N-Acylsphingosine (R01498, EC 3.2.1.45). Catalysed by glucosylceramidase: GBA1 (103915139); non-lysosomal glucosylceramidase: GBA2 (103917687).
  Lactosylceramide => Glucosylceramide. Lactosylceramide + H2O <=> Glucosylceramide + D-Galactose (R03355, EC 3.2.1.23). Catalysed by beta-galactosidase: GLB1 (103914534).
  Lactosylceramide => Lactosylceramide sulfate. 3'-Phosphoadenylyl sulfate + Lactosylceramide <=> Adenosine 3',5'-bisphosphate + Lactosylceramide sulfate (R12960, EC 2.8.2.11). Catalysed by galactosylceramide sulfotransferase: GAL3ST1.
  Lactosylceramide sulfate => Lactosylceramide. Lactosylceramide sulfate + H2O <=> Lactosylceramide + Sulfate (R12961, EC 3.1.6.8). Catalysed by arylsulfatase A: ARSA.
  Gangliotriaosylceramide-II3 sulfate => Lactosylceramide sulfate. Gangliotriaosylceramide-II3 sulfate + H2O <=> Lactosylceramide sulfate + N-Acetyl-D-galactosamine (R12963, EC 3.2.1.52). Catalysed by hexosaminidase: HEXA (103913428), HEXB (103919747).
  Sphingosine 1-phosphate => Sphingosine. Sphingosine 1-phosphate + H2O <=> Sphingosine + Orthophosphate (R06521, EC 3.1.3.4). Catalysed by phospholipid phosphatase: PLPP3, PLPP2, PLPP1; sphingosine-1-phosphate phosphatase 1: SGPP1; sphingosine-1-phosphate phosphotase 2: 103917899.
  GM4 => Galactosylceramide. Galactosylceramide + N-Acetylneuraminate <=> GM4 + H2O (R04018, EC 3.2.1.18). Catalysed by sialidase-2/3/4: NEU2 (103912738), NEU4 (103915953).
  Globoside => alpha-D-Galactosyl-(1->4)-beta-D-galactosyl-(1->4)-beta-D-glucosyl-(1<->1)-ceramide. alpha-D-Galactosyl-(1->4)-beta-D-galactosyl-(1->4)-beta-D-glucosyl-(1<->1)-ceramide + N-Acetyl-D-galactosamine <=> Globoside + H2O (R04184, EC 3.2.1.52). Catalysed by hexosaminidase: HEXA, HEXB.
  alpha-D-Galactosyl-(1->4)-beta-D-galactosyl-(1->4)-beta-D-glucosyl-(1<->1)-ceramide => Lactosylceramide. alpha-D-Galactosyl-(1->4)-beta-D-galactosyl-(1->4)-beta-D-glucosyl-(1<->1)-ceramide + H2O <=> D-Galactose + Lactosylceramide (R03618, EC 3.2.1.22). Catalysed by alpha-galactosidase: GLA.
  D-Galactosyl-N-acetyl-D-galactosaminyl-(N-acetylneuraminyl)-D-galactosyl-D-glucosylceramide => N-Acetyl-D-galactosaminyl-(N-acetylneuraminyl)-D-galactosyl-D-glucosylceramide. D-Galactosyl-N-acetyl-D-galactosaminyl-(N-acetylneuraminyl)-D-galactosyl-D-glucosylceramide + H2O <=> N-Acetyl-D-galactosaminyl-(N-acetylneuraminyl)-D-galactosyl-D-glucosylceramide + D-Galactose (R04633, EC 3.2.1.23). Catalysed by beta-galactosidase: GLB1.
  N-Acetyl-D-galactosaminyl-(N-acetylneuraminyl)-D-galactosyl-D-glucosylceramide => GM3. N-Acetyl-D-galactosaminyl-(N-acetylneuraminyl)-D-galactosyl-D-glucosylceramide + H2O <=> GM3 + N-Acetyl-D-galactosamine (R04586, EC 3.2.1.52). Catalysed by hexosaminidase: HEXA, HEXB.
  GM3 => Lactosylceramide. Lactosylceramide + N-Acetylneuraminate <=> GM3 + H2O (R03491, EC 3.2.1.18). Catalysed by sialidase-2/3/4: NEU2, NEU4.
  GA1 => GA2. GA1 + H2O <=> GA2 + D-Galactose (R05112, EC 3.2.1.23). Catalysed by beta-galactosidase: GLB1.
  GA2 => Lactosylceramide. GA2 + H2O <=> Lactosylceramide + N-Acetyl-D-galactosamine (R03492, EC 3.2.1.52). Catalysed by hexosaminidase: HEXA, HEXB.
  D-Glucosylsphingosine => Sphingosine. D-Glucosylsphingosine + H2O <=> D-Glucose + Sphingosine (R13178, EC 3.2.1.45). Catalysed by glucosylceramidase: GBA1; non-lysosomal glucosylceramidase: GBA2.

## Other genes on the map
  GM2A (103915815): LOW QUALITY PROTEIN: ganglioside GM2 activator [K12383]
  103918601: LOW QUALITY PROTEIN: proactivator polypeptide-like [K12382]
  103918602: proactivator polypeptide [K12382]

## Compounds on the reference map, across all species
L-Serine; Palmitoyl-CoA; N-Acylsphingosine; Sphingosine; Ethanolamine phosphate; Sphingomyelin; Sphinganine; Sphinganine 1-phosphate; Glucosylceramide; Lactosylceramide; Psychosine; Galactosylceramide; 3-Dehydrosphinganine; Ceramide 1-phosphate; D-Glucosylsphingosine; Globoside; Lactosylceramide sulfate; Sphingosyl-phosphocholine; GM3; alpha-D-Galactosyl-(1->4)-beta-D-galactosyl-(1->4)-beta-D-glucosyl-(1<->1)-ceramide; N-Acetyl-D-galactosaminyl-(N-acetylneuraminyl)-D-galactosyl-D-glucosylceramide; D-Galactosyl-N-acetyl-D-galactosaminyl-(N-acetylneuraminyl)-D-galactosyl-D-glucosylceramide; Ceramide 2-aminoethylphosphonate; Ceramide phosphoethanolamine; Sphingosine 1-phosphate; Sulfatide; Digalactosylceramide; Digalactosylceramide sulfate; GM4; GA2; GA1; Dihydroceramide; Phytosphingosine; Phytoceramide; Gangliotriaosylceramide-II3 sulfate

The pathway described above: Sphingolipid metabolism - Pygoscelis adeliae (Adelie penguin)
KEGG pathway padl00600
Class: Metabolism > Lipid metabolism

## Modules complete in this genome
  Lactosylceramide biosynthesis (M00066)
  Sphingosine biosynthesis (M00099)
  Sphingosine degradation (M00100)
  Sulfoglycolipids biosynthesis, ceramide/1-alkyl-2-acylglycerol => sulfatide/seminolipid (M00067)
  Ceramide biosynthesis (M00094)

## Related pathways
  Glycine, serine and threonine metabolism; Glycosphingolipid biosynthesis - lacto and neolacto series; Glycosphingolipid biosynthesis - globo and isoglobo series; Glycosphingolipid biosynthesis - ganglio series
